# Protein homeostasis > proteolysis > protease inhibitor activities > Kunitz protease inhibitor

Organism: Ananas comosus
Source: MapMan bin assignment (PLAZA 5.0)

Genes assigned to this bin (1):
- LOC109708168 (kunitz trypsin inhibitor 2-like)

Identifier: 19.4.6.2
Parent bin: Protein homeostasis > proteolysis > protease inhibitor activities
